Pathway: Arginine and proline metabolism - Eulemur rufifrons (Bennett's brown lemur)
KEGG pathway eruf00330
Organism: Eulemur rufifrons (Bennett's brown lemur) (Eukaryotes > Animals > Mammals > Primates)
Genes are placed on KEGG's reference pathway by orthology. The organism may not use every step.
Only part of this genome's gene assignments is listed here.
Class: Metabolism > Amino acid metabolism

Proline metabolism (module M00972, complete in this genome):
(1) L-Ornithine <=> L-Glutamate 5-semialdehyde. L-Ornithine + 2-Oxoglutarate <=> L-Glutamate 5-semialdehyde + L-Glutamate (R00667, EC 2.6.1.13). Catalysed by ornithine--oxo-acid transaminase: OAT (138376250).
(2) L-Glutamate 5-semialdehyde <=> (S)-1-Pyrroline-5-carboxylate. L-Glutamate 5-semialdehyde <=> (S)-1-Pyrroline-5-carboxylate + H2O (R03314). Non-enzymatic.
(3) (S)-1-Pyrroline-5-carboxylate <=> L-Proline. L-Proline + NAD+ <=> (S)-1-Pyrroline-5-carboxylate + NADH + H+ (R01248, EC 1.5.1.2). Catalysed by pyrroline-5-carboxylate reductase: PYCR3 (138381577), PYCR1 (138391811), PYCR2 (138393444). Alternatively: L-Proline + NADP+ <=> (S)-1-Pyrroline-5-carboxylate + NADPH + H+ (R01251, EC 1.5.1.2). Catalysed by pyrroline-5-carboxylate reductase: PYCR3, PYCR1, PYCR2.
(4) L-Proline => (S)-1-Pyrroline-5-carboxylate. L-Proline + Quinone <=> (S)-1-Pyrroline-5-carboxylate + Hydroquinone (R01253, EC 1.5.5.2). Catalysed by proline dehydrogenase: 138401447.

Creatine pathway (module M00047, complete in this genome):
(1) L-Arginine <=> Guanidinoacetate. L-Arginine + Glycine <=> L-Ornithine + Guanidinoacetate (R00565, EC 2.1.4.1). Catalysed by glycine amidinotransferase: GATM (138376287).
(2) Guanidinoacetate => Creatine. S-Adenosyl-L-methionine + Guanidinoacetate <=> S-Adenosyl-L-homocysteine + Creatine (R01883, EC 2.1.1.2). Catalysed by guanidinoacetate N-methyltransferase: GAMT (138373845).
(3) Creatine => Phosphocreatine. ATP + Creatine <=> ADP + Phosphocreatine (R01881, EC 2.7.3.2). Catalysed by creatine kinase: CKMT1B (138376486), CKB (138380855), CKMT2 (138398104).
(4) Phosphocreatine => Creatinine. Phosphocreatine <=> Creatinine + Orthophosphate (R07420). Non-enzymatic.

Proline biosynthesis, glutamate => proline (module M00015, complete in this genome):
(1) L-Glutamate => L-Glutamyl 5-phosphate. ATP + L-Glutamate <=> ADP + L-Glutamyl 5-phosphate (R00239, EC 2.7.2.11). Catalysed by delta-1-pyrroline-5-carboxylate synthetase: ALDH18A1 (138376586).
(2) L-Glutamyl 5-phosphate => L-Glutamate 5-semialdehyde. L-Glutamate 5-semialdehyde + Orthophosphate + NADP+ <=> L-Glutamyl 5-phosphate + NADPH + H+ (R03313, EC 1.2.1.41). Catalysed by delta-1-pyrroline-5-carboxylate synthetase: ALDH18A1.
(3) L-Glutamate 5-semialdehyde <=> (S)-1-Pyrroline-5-carboxylate. L-Glutamate 5-semialdehyde <=> (S)-1-Pyrroline-5-carboxylate + H2O (R03314). Non-enzymatic.
(4) (S)-1-Pyrroline-5-carboxylate <=> L-Proline. Reaction R01251 (PYCR3, PYCR1, PYCR2), as in step 3 of module M00972.

Polyamine biosynthesis, arginine => ornithine => putrescine (module M00134, complete in this genome):
(1) L-Arginine => L-Ornithine. L-Arginine + H2O <=> L-Ornithine + Urea (R00551, EC 3.5.3.1). Catalysed by arginase: ARG2 (138380694), ARG1 (138395753).
(2) L-Ornithine => Putrescine. L-Ornithine <=> Putrescine + CO2 (R00670, EC 4.1.1.17). Catalysed by ornithine decarboxylase: ODC1 (138399618).

GABA biosynthesis, eukaryotes, putrescine => GABA (module M00135, complete in this genome):
(1) Putrescine => N-Acetylputrescine. Reaction R01156.
(2) N-Acetylputrescine => N4-Acetylaminobutanal. N-Acetylputrescine + H2O + Oxygen <=> N4-Acetylaminobutanal + Ammonia + Hydrogen peroxide (R04025, EC 1.4.3.4). Catalysed by monoamine oxidase: MAOA (138378714), MAOB (138378730).
(3) N4-Acetylaminobutanal => 4-Acetamidobutanoate. N4-Acetylaminobutanal + NAD+ + H2O <=> 4-Acetamidobutanoate + NADH + H+ (R05050, EC 1.2.1.3). Catalysed by aldehyde dehydrogenase (NAD+): ALDH1B1 (138387418), ALDH3A2 (138391853), ALDH2 (138401678); aldehyde dehydrogenase family 9 member A1: ALDH9A1 (138390918); aldehyde dehydrogenase family 7 member A1: ALDH7A1 (138398117).
(4) 4-Acetamidobutanoate => 4-Aminobutanoate. Reaction R01987.

Further reactions:
  L-Arginine => Agmatine. L-Arginine <=> Agmatine + CO2 (R00566, EC 4.1.1.19). Catalysed by arginine decarboxylase: AZIN2 (138389336).
  S-Adenosyl-L-methionine => S-Adenosylmethioninamine. S-Adenosyl-L-methionine + H+ <=> S-Adenosylmethioninamine + CO2 (R00178, EC 4.1.1.50). Catalysed by S-adenosylmethionine decarboxylase: AMD1 (138395118).
  L-Arginine => N(omega)-Hydroxyarginine. L-Arginine + Oxygen + NADPH + H+ <=> N(omega)-Hydroxyarginine + NADP+ + H2O (R00558, EC 1.14.13.39). Catalysed by nitric-oxide synthase, brain: NOS1 (138401873); nitric-oxide synthase, inducible: NOS2 (138391341); nitric-oxide synthase, endothelial: NOS3 (138377396).
  N(omega)-Hydroxyarginine => Nitric oxide. NADPH + 2 N(omega)-Hydroxyarginine + 2 Oxygen + H+ <=> NADP+ + 2 Nitric oxide + 2 L-Citrulline + 2 H2O (R00111, EC 1.14.13.39). Catalysed by nitric-oxide synthase, brain: NOS1; nitric-oxide synthase, inducible: NOS2; nitric-oxide synthase, endothelial: NOS3.
  4-Guanidinobutanoate <=> 4-Aminobutanoate. 4-Guanidinobutanoate + H2O <=> 4-Aminobutanoate + Urea (R01990, EC 3.5.3.7). Catalysed by taurocyamine/4-guanidinobutanoate/3-guanidinopropanoate hydrolase: AGMAT (138390464).
  4-Aminobutanoate => 4-Guanidinobutanoate. L-Arginine + 4-Aminobutanoate <=> L-Ornithine + 4-Guanidinobutanoate (R01989, EC 2.1.4.1). Catalysed by glycine amidinotransferase: GATM.
  4-Aminobutanoate <=> Homocarnosine. ATP + L-Histidine + 4-Aminobutanoate <=> ADP + Orthophosphate + Homocarnosine (R01991, EC 6.3.2.11). Catalysed by carnosine synthase: CARNS1 (138385404).
  4-Aminobutanoate => Homocarnosine. Homocarnosine + H2O <=> 4-Aminobutanoate + L-Histidine (R01992, EC 3.4.13.18, 3.4.13.20). Catalysed by beta-Ala-His dipeptidase: CNDP1 (138383440); cytosolic nonspecific dipeptidase: CNDP2 (138383441).
  Putrescine => 4-Aminobutyraldehyde. Putrescine + Oxygen + H2O <=> 4-Aminobutyraldehyde + Ammonia + Hydrogen peroxide (R01151, EC 1.4.3.22). Catalysed by diamine oxidase: AOC1 (138377132).
  4-Aminobutyraldehyde => 4-Aminobutanoate. 4-Aminobutyraldehyde + NADP+ + H2O <=> 4-Aminobutanoate + NADPH + H+ (R01986, EC 1.2.1.3). Catalysed by aldehyde dehydrogenase (NAD+): ALDH1B1, ALDH3A2, ALDH2; aldehyde dehydrogenase family 9 member A1: ALDH9A1; aldehyde dehydrogenase family 7 member A1: ALDH7A1.
  4-Aminobutyraldehyde => 4-Aminobutanoate. 4-Aminobutyraldehyde + NAD+ + H2O <=> 4-Aminobutanoate + NADH + H+ (R02549, EC 1.2.1.3). Catalysed by aldehyde dehydrogenase (NAD+): ALDH1B1, ALDH3A2, ALDH2; aldehyde dehydrogenase family 9 member A1: ALDH9A1; aldehyde dehydrogenase family 7 member A1: ALDH7A1.
  Putrescine => N-Acetylputrescine. Acetyl-CoA + Putrescine <=> CoA + N-Acetylputrescine (R01154, EC 2.3.1.57). Catalysed by diamine N-acetyltransferase: SAT1 (138377814), SAT2 (138392506).
  S-Adenosylmethioninamine + Spermidine => Spermine. S-Adenosylmethioninamine + Spermidine <=> 5'-Methylthioadenosine + Spermine (R02869, EC 2.5.1.22). Catalysed by spermine synthase: SMS (138378036).
  L-Proline => Hydroxyproline. L-Proline + 2-Oxoglutarate + Oxygen <=> Hydroxyproline + Succinate + CO2 (R01252, EC 1.14.11.2). Catalysed by prolyl 4-hydroxylase: P4HA1 (138375954), P4HA3 (138384012), P4HA2 (138392867).
  L-1-Pyrroline-3-hydroxy-5-carboxylate => Hydroxyproline. Hydroxyproline + NAD+ <=> L-1-Pyrroline-3-hydroxy-5-carboxylate + NADH + H+ (R03291, EC 1.5.1.2). Catalysed by pyrroline-5-carboxylate reductase: PYCR3, PYCR1, PYCR2.
  L-1-Pyrroline-3-hydroxy-5-carboxylate => Hydroxyproline. Hydroxyproline + NADP+ <=> L-1-Pyrroline-3-hydroxy-5-carboxylate + NADPH + H+ (R03293, EC 1.5.1.2). Catalysed by pyrroline-5-carboxylate reductase: PYCR3, PYCR1, PYCR2.
  L-erythro-4-Hydroxyglutamate => (4R)-4-Hydroxy-2-oxoglutarate. L-erythro-4-Hydroxyglutamate + 2-Oxoglutarate <=> (4R)-4-Hydroxy-2-oxoglutarate + L-Glutamate (R05052, EC 2.6.1.1). Catalysed by aspartate aminotransferase, cytoplasmic: GOT1 (138376618), GOT1L1 (138393784); aspartate aminotransferase, mitochondrial: GOT2 (138402167).
  (4R)-4-Hydroxy-2-oxoglutarate => Glyoxylate + Pyruvate. (4R)-4-Hydroxy-2-oxoglutarate <=> Pyruvate + Glyoxylate (R00471, EC 4.1.3.16). Catalysed by 4-hydroxy-2-oxoglutarate aldolase: HOGA1 (138376499).
  D-Proline => 1-Pyrroline-2-carboxylate. D-Proline + Oxygen <=> 1-Pyrroline-2-carboxylate + Hydrogen peroxide (R02894, EC 1.4.3.3). Catalysed by D-amino-acid oxidase: DAO (138401814).

Modules complete in this genome:
  Polyamine biosynthesis, arginine => ornithine => putrescine (M00134)
  GABA biosynthesis, eukaryotes, putrescine => GABA (M00135)
  Creatine pathway (M00047)
  Proline biosynthesis, glutamate => proline (M00015)
  Proline metabolism (M00972)
